Nepl4
Organism: Drosophila melanogaster

Ligands in cell-cell communication lists:
BomT2 (Bomanin Tailed 2): listed by FlyPhoneDB2; other; low rank; prediction
Drs (Drosomycin): listed by FlyPhoneDB2; other; low rank; prediction
Ilp3 (Insulin-like peptide 3): listed by FlyPhoneDB2; other; low rank; prediction